One subsystem of EMBL GEMs Actinomadura hibisca NBRC 15177, a genome-scale metabolic model of Actinomadura hibisca NBRC 15177: 6 reactions and 11 genes.
The model file names no subsystems; reactions are grouped by the subsystem or pathway that their identifiers have in BiGG, VMH, KEGG or MetaCyc, so a group may be only a fragment of its pathway.

1. BMNMSHS
   Mycothiol (reduced) + Bimane => 2 H+ + Bimane conjugated mycothiol (mtb)  (cytosol)

2. Cys-1D-myo-inositol 2-deoxy-D-glucopyranoside synthase
   ATP + L-Cysteine + 1D-myo-inositol 2-deoxy-D-glucopyranoside => AMP + 2 H+ + Diphosphate + Cys-1D-myo-inositol 2-deoxy-D-glucopyranoside  (cytosol)
   Genes: WP_067473033.1

3. CYTBD2
   2 H+ [cytosol] + Menaquinol 8 [cytosol] + 0.5 O2 [cytosol] => H2O [cytosol] + Menaquinone 8 [cytosol] + 2 H+ [extracellular space]
   Genes: WP_067472819.1 and WP_067474142.1 and WP_067474145.1 and WP_083982153.1

4. Formyl coa hydrolase, EC 3.1.2.10
   Formyl-CoA + H2O => Coenzyme A + Formate + H+  (cytosol)
   Genes: WP_067489842.1

5. Peroxidase (multiple substrates), EC 1.11.1.7
   Hydrogen peroxide + Methanol => Formaldehyde + 2 H2O  (cytosol)
   Genes: WP_067477887.1

6. Aldehyde dehydrogenase  formaldehyde  NAD, EC 1.2.1.46
   Formaldehyde + H2O + Nicotinamide adenine dinucleotide => Formate + 2 H+ + Nicotinamide adenine dinucleotide - reduced  (cytosol)
   Genes: WP_067473533.1 or WP_067473744.1 or WP_067485879.1 or WP_067491865.1

Genes: WP_067473533.1, WP_067473744.1, WP_067485879.1, WP_067491865.1, WP_067473033.1, WP_067472819.1, WP_067474142.1, WP_067474145.1, WP_083982153.1, WP_067489842.1, WP_067477887.1

Subsystem: Redox Metabolism